Path2Models BMID000000142422: Retinol metabolism
Organism: Brucella suis biovar 1 (strain 1330)
2 reactions and 2 genes.
The model assigns no subsystems; reactions are grouped by the KEGG pathway of their KEGG reaction, so a group may be only a fragment of its pathway. Arrows are two-way because the pipeline did not curate directions.

- H(+) + NADH(2-) + retinal <-> all-trans-retinol + NAD(+) in the intracellular. retinol:NAD+ oxidoreductase (EC 1.1.1.1, 1.1.1.105), encoded by BS1330_I0203 or BS1330_I1057.
- H(+) + retinal + NADPH <-> all-trans-retinol + NADP(+) in the intracellular. retinol: NADP+ oxidoreductase (EC 1.1.1.-, 1.1.1.105, 1.1.1.300), encoded by BS1330_I0203 or BS1330_I1057.

Genes: BS1330_I0203, BS1330_I1057